# Nutrient uptake > metal homeostasis

Organism: Micromonas commoda
Source: MapMan bin assignment (PLAZA 5.0)

Nutrient uptake > metal homeostasis > iron (4):
MCO08G185, MCO10G127, MCO13G358, MCO11G458

Nutrient uptake > metal homeostasis > copper (3):
- MCO03G037
- MCO11G291
- MCO15G252

Identifier: 25.4
Parent bin: Nutrient uptake
Child terms with annotated genes: Nutrient uptake > metal homeostasis > iron (4); Nutrient uptake > metal homeostasis > copper (3)
